# mTOR signaling pathway - Danio rerio (zebrafish)
KEGG pathway dre04150
Organism: Danio rerio (zebrafish) (Eukaryotes > Animals > Fishes > Cypriniformes)
Genes are placed on KEGG's reference pathway by orthology. The organism may not use every step.
Class: Environmental Information Processing > Signal transduction

The mammalian (mechanistic) target of rapamycin (mTOR) is a highly conserved serine/threonine protein kinase, which exists in two complexes termed mTOR complex 1 (mTORC1) and 2 (mTORC2). mTORC1 contains mTOR, Raptor, PRAS40, Deptor, mLST8, Tel2 and Tti1. mTORC1 is activated by the presence of growth factors, amino acids, energy status, stress and oxygen levels to regulate several biological processes, including lipid metabolism, autophagy, protein synthesis and ribosome biogenesis. On the other hand, mTORC2, which consists of mTOR, mSin1, Rictor, Protor, Deptor, mLST8, Tel2 and Tti1, responds to growth factors and controls cytoskeletal organization, metabolism and survival.

## Interactions and regulation (reference wiring, genes placed by orthology)
  Key: -> activation, -| inhibition, => induced expression, =| repressed expression, --- binding, -+- dissociation, ..> indirect effect, -/- lost interaction, ... state change.
  L-Leucine -| sesn2
  sesn2 -| mios group (mios, seh1l, wdr24, wdr59, sec13)
  mios group -| depdc5/nprl2/nprl3
  depdc5/nprl2/nprl3 -| rraga
  rraga --- rragcb/rragd/rragca
  L-Arginine -| castor1
  castor1 -| mios group
  castor1 --- castor2
  slc7a5 --- slc3a2b/slc3a2a/zgc:158423
  AMP -> prkaa1/prkaa2
  prkaa1/prkaa2 -> the complex of tsc1b/tsc1a/tsc2 + tbc1d7 (phosphorylation)
  prkaa1/prkaa2 -| mtor (phosphorylation)
  the complex of tsc1b/tsc1a/tsc2 + tbc1d7 -| rheb/rhebl1
  rheb/rhebl1 -> mtor
  mtor --- mlst8; telo2; rptor; tti1
  mtor -> clip1b/clip1a; grb10a/grb10b; lpin2 group (lpin2, lpin1b, lpin1a, zgc:123305); rps6kb1b/rps6kb1a (phosphorylation)
  mtor -| ulk1a/ulk1b/ulk2; eif4ebp1 (phosphorylation)
  telo2 --- tti1
  eif4ebp1 -| eif4e1b group (eif4e1b, eif4e2rs1, eif4eb, eif4e2, eif4e1c, eif4ea)
  rps6kb1b/rps6kb1a -> eif4bb/eif4ba; rps6 (phosphorylation)
  the complex of stk11 + strada/stradb + cab39l1/cab39/cab39l -> prkaa1/prkaa2 (phosphorylation)
  slc38a9 -> lamtor1 group (lamtor1, lamtor2, lamtor3, lamtor4, lamtor5)
  lamtor1 group -> the complex of rraga + rragcb/rragd/rragca
  the complex of rraga + rragcb/rragd/rragca -> mtor
  atp6v1ab group (atp6v1ab, atp6v1aa, atp6v1b2a, atp6v1b2b, atp6v1c2, atp6v1c1a, atp6v1c1b, atp6v1d, atp6v1e1a, atp6v1e1b, atp6v1f, atp6v1g1, atp6v1h) -> lamtor1 group
  fnip1/fnip2 --- flcn
  the complex of flcn + fnip1/fnip2 -> the complex of rraga + rragcb/rragd/rragca
  skp2 -| rraga (ubiquitination)
  rnf152 -| rraga (ubiquitination)
  wnt1 group (wnt1, wnt2, wnt2ba, wnt2bb, wnt3, wnt3a, wnt4, wnt4b, wnt5b, wnt5a, wnt6a, wnt6b, wnt7bb, wnt7ba, wnt7aa, wnt7ab, wnt8a, wnt8b, wnt8-2, wnt9b, wnt9a, wnt10a, wnt10b, wnt11, wnt11f2, wnt16) -> the complex of fzd7a group (fzd7a, fzd7b, fzd1, fzd2, fzd3a, fzd3b, fzd4, fzd5, fzd8b, fzd8a, fzd6, fzd10, fzd9a, fzd9b) + lrp6/lrp5
  the complex of fzd7a group + lrp6/lrp5 -> dvl3b group (dvl3b, dvl2, dvl1b, dvl1a, dvl3a)
  dvl3b group -| gsk3ba/gsk3bb
  gsk3ba/gsk3bb -> the complex of tsc1b/tsc1a/tsc2 + tbc1d7 (phosphorylation)
  tnfa -> tnfrsf1a
  tnfrsf1a -> ikbkb
  ikbkb -| the complex of tsc1b/tsc1a/tsc2 + tbc1d7 (phosphorylation)
  fzd7a group --- lrp6/lrp5
  ddit4 -> the complex of tsc1b/tsc1a/tsc2 + tbc1d7
  deptor/si:dkeyp-97e7.9 -| mtor
  ptenb/ptena -| Phosphatidylinositol-3,4,5-trisphosphate (phosphorylation)
  Phosphatidylinositol-3,4,5-trisphosphate -> pdpk1b/pdpk1a
  pdpk1b/pdpk1a -> akt3b group (akt3b, akt1, akt2, akt2l, akt3a) (phosphorylation)
  akt3b group -> chuk
  akt3b group -| akt1s1; the complex of tsc1b/tsc1a/tsc2 + tbc1d7 (phosphorylation)
  akt1s1 -| rptor; mtor
  chuk -> mtor (phosphorylation)
  mtor --- rictora/rictorb
  mtor -> rhoab group (rhoab, rhoca, rhoaa, rhoac, rhocb, zgc:153713); prkcab group (prkcab, prkcaa, prkcba, prkcbb, prkcg); sgk1/sgk2b/si:ch211-195b13.1 (phosphorylation)
  rictora/rictorb --- mapkap1; prr5b/prr5a/prr5l
  igf1 group (igf1, ins, insb, LOC100534937) -> igf1ra group (igf1ra, igf1rb, insra, insrb)
  igf1ra group -> grb2b/grb2a; irs1
  grb2b/grb2a -> sos1/sos2
  sos1/sos2 -> hrasa group (hrasa, hrasb, kras, nras, zgc:55558)
  hrasa group -> braf/raf1a/raf1b
  braf/raf1a/raf1b -> map2k1/map2k2b/map2k2a (phosphorylation)
  map2k1/map2k2b/map2k2a -> mapk1/mapk3 (phosphorylation)
  mapk1/mapk3 -> rps6ka3b group (rps6ka3b, rps6kal, rps6ka3a, rps6ka2, rps6ka1) (phosphorylation)
  mapk1/mapk3 -| the complex of tsc1b/tsc1a/tsc2 + tbc1d7 (phosphorylation)
  rps6ka3b group -| the complex of tsc1b/tsc1a/tsc2 + tbc1d7 (phosphorylation)
  irs1 -> pik3cb group (pik3cb, pik3cd, pik3ca, pik3r3b, pik3r2, pik3r1, zgc:158659) (phosphorylation)
  pik3cb group -> Phosphatidylinositol-3,4,5-trisphosphate
  pik3cb group -> mtor (phosphorylation)
  grb10a/grb10b -| igf1ra group
  rps6kb1b/rps6kb1a -| irs1 (phosphorylation)

## Genes
  pik3r3b (100000252): phosphoinositide-3-kinase, regulatory subunit 3b (gamma) [K02649]
  rragcb (100000325): Ras-related GTP binding Cb [K16186]
  prkaa1 (100001198): 5'-AMP-activated protein kinase catalytic subunit alpha-1 [K07198; EC 2.7.11.31]
  map2k2b (100002225): dual specificity mitogen-activated protein kinase kinase 2b [K04369; EC 2.7.12.2]
  pik3cb (100002263): phosphatidylinositol 4,5-bisphosphate 3-kinase catalytic subunit beta isoform isoform X1 [K00922; EC 2.7.1.153]
  prkcg (100003514): protein kinase C alpha type isoform X1 [K19663; EC 2.7.11.13]
  lrp6 (100003877): low-density lipoprotein receptor-related protein 6 precursor [K03068]
  rhoab (100006041): rho-related GTP-binding protein RhoA-B [K04513]
  prkcba (100006675): protein kinase C, beta a [K19662; EC 2.7.11.13]
  rps6ka3b (100009657): ribosomal protein S6 kinase alpha-3 [K04373; EC 2.7.11.1]
  wnt7bb (100148840): protein Wnt-7b isoform X1 [K00572]
  dvl3b (100149082): segment polarity protein dishevelled homolog DVL-3 isoform X1 [K02353]
  sesn2 (100149745): sestrin-2 [K20394]
  akt3b (100149794): RAC-gamma serine/threonine-protein kinase [K04456; EC 2.7.11.1]
  si:dkeyp-97e7.9 (100151344): DEP domain-containing mTOR-interacting protein isoform X1 [K20402]
  ulk1a (100170793): serine/threonine-protein kinase ULK1a [K21357; EC 2.7.11.1]
  lamtor1 (100329656): ragulator complex protein LAMTOR1 [K20397]
  ulk2 (100329702): serine/threonine-protein kinase ULK2 isoform X1 [K08269; EC 2.7.11.1]
  tsc1b (100330617): TSC complex subunit 1b [K07206]
  wnt6a (100332722): protein Wnt-6 [K00445]
  lamtor5 (100333504): ragulator complex protein LAMTOR5 [K16344]
  prkcab (100333967): protein kinase C alpha type isoform X1 [K02677; EC 2.7.11.13]
  LOC100534937 (100534937): LOW QUALITY PROTEIN: insulin [K04526]
  stradb (100536950): STE20-related kinase adapter protein beta [K17532]
  mapkap1 (100537196): target of rapamycin complex 2 subunit MAPKAP1 [K20410]
  clip1b (100537790): CAP-Gly domain-containing linker protein 1 isoform X1 [K10421]
  prr5b (100537865): proline-rich protein 5 isoform X3 [K20411]
  atp6v1c2 (100538220): V-type proton ATPase subunit C 1-B [K02148]
  akt1 (101910198): RAC-alpha serine/threonine-protein kinase [K04456; EC 2.7.11.1]
  wdr59 (103909113): GATOR2 complex protein WDR59 isoform X1 [K20409]
  atp6v1e1a (108179059): V-type proton ATPase subunit E 1a [K02150]
  igf1 (114433): insulin-like growth factor I precursor [K05459]
  atp6v1e1b (192335): V-type proton ATPase subunit E 1 [K02150]
  insra (245699): insulin receptor a precursor [K04527; EC 2.7.10.1]
  insrb (245700): insulin receptor b precursor [K04527; EC 2.7.10.1]
  igf1ra (245701): insulin-like growth factor 1a receptor precursor [K05087; EC 2.7.10.1]
  igf1rb (245702): insulin-like growth factor 1b receptor precursor [K05087; EC 2.7.10.1]
  atp6v1h (286779): V-type proton ATPase subunit H isoform 1 [K02144]
  wnt5b (30105): protein Wnt-5b precursor [K00444]
  wnt8a (30122): protein Wnt-8a ORF1 precursor [K00714]
  wnt4 (30123): protein Wnt-4a precursor [K00408]
  wnt2 (30127): protein Wnt-2 precursor [K00182]
  wnt1 (30128): protein Wnt-1 precursor [K03209]
  wnt8b (30144): protein Wnt-8b precursor [K00714]
  wnt10a (30171): protein Wnt-10a [K01357]
  ins (30262): insulin preproprotein [K04526]
  wnt11 (30283): protein Wnt-11 precursor [K01384]
  wnt10b (30308): protein Wnt-10b precursor [K01357]
  fzd4 (30363): frizzled-4 precursor [K02354]
  fzd5 (30364): frizzled-5 precursor [K02375]
  fzd10 (30366): frizzled-10 precursor [K02842]
  fzd7a (30369): frizzled-7a precursor [K02432]
  fzd2 (30370): frizzled-2 precursor [K02235]
  nras (30380): GTPase NRas [K07828]
  fzd7b (30412): frizzled-7b precursor [K02432]
  gsk3ba (30654): glycogen synthase kinase-3 beta [K03083; EC 2.7.11.26]
  raf1a (30716): Raf-1 proto-oncogene, serine/threonine kinase a [K04366; EC 2.7.11.1]
  eif4e1b (30738): eukaryotic translation initiation factor 4E-1B [K03259]
  dvl2 (323630): segment polarity protein dishevelled homolog DVL-2 [K02353]
  sgk1 (324140): serine/threonine-protein kinase Sgk1 [K13302; EC 2.7.11.1]
  mtor (324254): serine/threonine-protein kinase mTOR [K07203; EC 2.7.11.1]
  fnip1 (324863): folliculin-interacting protein 1 [K20400]
  rraga (325358): ras-related GTP-binding protein A isoform X1 [K16185]
  castor2 (327294): cytosolic arginine sensor for mTORC1 subunit 2 [K23081]
  strada (334550): STE20-related kinase adapter protein alpha isoform X1 [K08271]
  seh1l (334749): nucleoporin SEH1 [K14299]
  atp6v1g1 (335025): V-type proton ATPase subunit G 1 [K02152]
  eif4bb (336619): eukaryotic translation initiation factor 4Bb [K03258]
  tsc1a (337167): TSC complex subunit 1a isoform X1 [K07206]
  atp6v1ab (337583): V-type proton ATPase catalytic subunit A [K02145; EC 7.1.2.2]
  rps6kal (337670): ribosomal protein S6 kinase alpha-6 [K04373; EC 2.7.11.1]
  rps6ka3a (338219): ribosomal protein S6 kinase alpha-1 [K04373; EC 2.7.11.1]
  wnt2ba (359837): wingless-type MMTV integration site family, member 2Ba precursor [K00182]
  atp6v1b2a (359839): V-type proton ATPase subunit B, kidney isoform [K02147]
  atp6v1b2b (359840): V-type proton ATPase subunit B, brain isoform [K02147]
  mapk1 (360144): mitogen-activated protein kinase 1 [K04371; EC 2.7.11.24]
  ptenb (368415): phosphatidylinositol 3,4,5-trisphosphate 3-phosphatase and dual-specificity protein phosphatase PTEN isoform 2 [K01110; EC 3.1.3.16, 3.1.3.48, 3.1.3.67]
  atp6v1c1a (368907): V-type proton ATPase subunit C 1-A [K02148]
  ddit4 (378866): DNA damage-inducible transcript 4 protein [K08270]
  akt2 (378972): RAC-beta serine/threonine-protein kinase [K04456; EC 2.7.11.1]
  mios (393208): GATOR2 complex protein MIOS [K20407]
  zgc:55558 (393228): GTPase KRas [K07827]
  chuk (393287): inhibitor of nuclear factor kappa-B kinase subunit alpha [K04467; EC 2.7.11.10]
  fzd6 (393533): frizzled-6 precursor [K02376]
  rheb (393702): GTP-binding protein Rheb [K07208]
  eif4e2rs1 (393732): eukaryotic translation initiation factor 4E family member 2 related sequence 1 isoform X2 [K03259]
  tbc1d7 (393750): TBC1 domain family member 7 isoform X1 [K20396]
  atp6v1d (393935): V-type proton ATPase subunit D [K02149]
  prkcbb (393953): protein kinase C beta type [K19662; EC 2.7.11.13]
  atp6v1aa (394110): ATPase H+ transporting V1 subunit Aa [K02145; EC 7.1.2.2]
  rhoca (394125): ras homolog family member Ca [K04513]
  pik3cd (394174): phosphatidylinositol 4,5-bisphosphate 3-kinase catalytic subunit delta isoform [K00922; EC 2.7.1.153]
  mapk3 (399480): mitogen-activated protein kinase 3 [K04371; EC 2.7.11.24]
  slc3a2b (399488): solute carrier family 3 member 2b isoform X1 [K06519]
  pdpk1b (403000): 3-phosphoinositide-dependent protein kinase 1 [K06276; EC 2.7.11.1]
  braf (403065): serine/threonine-protein kinase B-raf isoform 1 [K04365; EC 2.7.11.1]
  akt2l (403146): v-akt murine thymoma viral oncogene homolog 2, like [K04456; EC 2.7.11.1]
  pik3r2 (404211): phosphatidylinositol 3-kinase regulatory subunit beta isoform X1 [K02649]
  tnfa (405785): tumor necrosis factor a (TNF superfamily, member 2) [K03156]
  grb2b (406308): growth factor receptor-bound protein 2b [K04364]
  wdr24 (406336): GATOR2 complex protein WDR24 isoform X2 [K20408]
  rps6kb1b (406349): ribosomal protein S6 kinase beta-1 [K04688; EC 2.7.11.1]
  rhoaa (406411): rho-related GTP-binding protein RhoA-A [K04513]
  tnfrsf1a (406471): tumor necrosis factor receptor superfamily member 1A precursor [K03158]
  rhoac (406659): rho-related GTP-binding protein RhoA-C [K04513]
  map2k1 (406728): dual specificity mitogen-activated protein kinase kinase 1 [K04368; EC 2.7.12.2]
  cab39l1 (406822): calcium binding protein 39, like 1 isoform X1 [K08272]
  cab39 (415235): calcium-binding protein 39 [K08272]
  rhocb (436718): rho-related GTP-binding protein RhoA-D [K04513]
  atp6v1f (436799): V-type proton ATPase subunit F [K02151]
  rps6 (445028): small ribosomal subunit protein eS6 [K02991]
  lamtor2 (445155): ragulator complex protein LAMTOR2 [K20398]
  kras (445289): GTPase KRas isoform 1 [K07827]
  grb10a (446167): growth factor receptor-bound protein 10A [K20064]
  atp6v1c1b (449655): V-type proton ATPase subunit C 1-B [K02148]
  castor1 (449937): cytosolic arginine sensor for mTORC1 subunit 1 [K23080]
  cab39l (492361): calcium-binding protein 39-like isoform X1 [K08272]
  grb2a (493609): growth factor receptor-bound protein 2a [K04364]
  eif4eb (493617): eukaryotic translation initiation factor 4eb [K03259]
  prkcaa (497384): protein kinase C, alpha, a [K02677; EC 2.7.11.13]
  eif4e2 (541523): eukaryotic translation initiation factor 4E type 2 isoform X1 [K03259]
  rnf152 (541544): E3 ubiquitin-protein ligase rnf152 [K15705; EC 2.3.2.27]
  hrasa (550286): HRas proto-oncogene, GTPase a [K02833]
  stk11 (550537): serine/threonine-protein kinase STK11 isoform X1 [K07298; EC 2.7.11.1]
  eif4e1c (550549): eukaryotic translation initiation factor 4E family member 1c [K03259]
  eif4ba (553214): eukaryotic translation initiation factor 4Ba [K03258]
  lamtor3 (553597): ragulator complex protein LAMTOR3 [K04370]
  hrasb (553656): HRas proto-oncogene, GTPase b [K02833]
  wnt8-2 (553976): protein Wnt-8a ORF2 precursor [K00714]
  prr5a (555584): proline-rich protein 5A [K20411]
  wnt2bb (556087): wingless-type MMTV integration site family, member 2Bb [K00182]
  sos1 (556286): son of sevenless homolog 1 [K03099]
  raf1b (557109): RAF proto-oncogene serine/threonine-protein kinase [K04366; EC 2.7.11.1]
  pik3r1 (557176): phosphatidylinositol 3-kinase regulatory subunit alpha [K02649]
  fzd1 (557384): frizzled-1 precursor [K02432]
  fzd9a (557447): frizzled-9 [K02842]
  prr5l (557634): proline-rich protein 5-like isoform X2 [K20411]
  gsk3bb (557882): glycogen synthase kinase 3 beta, genome duplicate b [K03083; EC 2.7.11.26]
  lpin2 (558422): phosphatidate phosphatase LPIN2 isoform X1 [K15728; EC 3.1.3.4]
  ulk1b (558848): serine/threonine-protein kinase ULK1 isoform X1 [K21357; EC 2.7.11.1]
  sgk2b (559050): serine/threonine-protein kinase Sgk2b [K13302; EC 2.7.11.1]
  irs1 (559281): insulin receptor substrate 1 [K16172]
  nprl2 (559391): GATOR1 complex protein NPRL2 [K20405]
  dvl1b (560032): segment polarity protein dishevelled homolog DVL-1b [K02353]
  rptor (560455): regulatory-associated protein of mTOR isoform X1 [K07204]
  akt3a (560549): RAC-gamma serine/threonine-protein kinase [K04456; EC 2.7.11.1]
  lpin1b (560638): phosphatidate phosphatase LPIN1 isoform X2 [K15728; EC 3.1.3.4]
  lamtor4 (561019): ragulator complex protein LAMTOR4 [K20399]
  sos2 (561670): son of sevenless homolog 2 [K03099]
  rictora (561703): rapamycin-insensitive companion of mTOR [K08267]
  pik3ca (561737): phosphatidylinositol 4,5-bisphosphate 3-kinase catalytic subunit alpha isoform [K00922; EC 2.7.1.153]
  wnt6b (561831): protein Wnt-6 [K00445]
  rictorb (561835): rapamycin-insensitive companion of mTOR [K08267]
  grb10b (562032): growth factor receptor-bound protein 10 isoform X1 [K20064]
  slc38a9 (562137): neutral amino acid transporter 9 [K14995]
  rps6kb1a (562242): ribosomal protein S6 kinase beta-1 [K04688; EC 2.7.11.1]
  depdc5 (562995): GATOR1 complex protein DEPDC5 isoform X1 [K20404]
  map2k2a (563181): dual specificity mitogen-activated protein kinase kinase 2a [K04369; EC 2.7.12.2]
  wnt7ba (563427): protein Wnt-7b isoform X1 [K00572]
  ikbkb (563560): inhibitor of nuclear factor kappa-B kinase subunit beta [K07209; EC 2.7.11.10]
  skp2 (563708): S-phase kinase-associated protein 2 [K03875]
  nprl3 (564989): GATOR1 complex protein NPRL3 [K20406]
  wnt9b (565677): protein Wnt-9b precursor [K01064]
  wnt7aa (565714): wingless-type MMTV integration site family, member 7Aa [K00572]
  fzd3a (565921): frizzled-3a precursor [K02329]
  akt1s1 (566559): proline-rich AKT1 substrate 1 [K16184]
  insb (566735): preproinsulin b precursor [K04526]
  tsc2 (567524): tuberin [K07207]
  fzd3b (567746): frizzled-3b precursor [K02329]
  wnt7ab (568110): protein Wnt-7a [K00572]
  wnt5a (568191): protein Wnt-5a [K00444]
  lrp5 (568518): low-density lipoprotein receptor-related protein 5 isoform 1 precursor [K03068]
  wnt3 (569420): proto-oncogene Wnt-3 precursor [K00312]
  dvl1a (569863): segment polarity protein dishevelled homolog DVL-1 isoform X1 [K02353]
  tti1 (570077): TELO2-interacting protein 1 homolog [K20403]
  rragd (570568): ras-related GTP-binding protein D [K16186]
  rps6ka2 (571285): ribosomal protein S6 kinase alpha-2 isoform X1 [K04373; EC 2.7.11.1]
  prkaa2 (572074): 5'-AMP-activated protein kinase catalytic subunit alpha-2 [K07198; EC 2.7.11.31]
  rragca (573492): Ras-related GTP binding Ca [K16186]
  fzd9b (58023): frizzled-9b precursor [K02842]
  fzd8b (58072): frizzled-8b precursor [K02375]
  fzd8a (58073): frizzled-8a precursor [K02375]
  wnt3a (60632): protein Wnt-3a precursor [K00312]
  zgc:123305 (641489): phosphatidate phosphatase LPIN [K15728; EC 3.1.3.4]
  flcn (678628): folliculin isoform X1 [K09594]
  zgc:153713 (751630): RhoA_like domain-containing protein [K04513]
  wnt9a (751644): protein Wnt-9a precursor [K01064]
  rhebl1 (767781): Ras homolog, mTORC1 binding like 1 [K07208]
  si:ch211-195b13.1 (768159): serum/glucocorticoid-regulated kinase 1 [K13302; EC 2.7.11.1]
  deptor (768177): DEP domain-containing mTOR-interacting protein [K20402]
  pdpk1a (768202): 3-phosphoinositide-dependent protein kinase 1a precursor [K06276; EC 2.7.11.1]
  telo2 (777634): telomere length regulation protein TEL2 homolog isoform 1 [K11137]
  rps6ka1 (777728): ribosomal protein S6 kinase alpha-1 [K04373; EC 2.7.11.1]
  zgc:158423 (790938): uncharacterized protein LOC790938 [K06519]
  zgc:158659 (791141): uncharacterized protein isoform X1 [K00922; EC 2.7.1.153]
  wnt16 (791563): protein Wnt-16 precursor [K01558]
  wnt11f2 (791595): protein Wnt-11 precursor [K01384]
  wnt4b (791993): wingless-type MMTV integration site family, member 4b [K00408]
  mlst8 (792689): target of rapamycin complex subunit lst8 [K08266]
  eif4ea (79380): eukaryotic translation initiation factor 4E-1A [K03259]
  ptena (794088): phosphatase and tensin homolog A [K01110; EC 3.1.3.16, 3.1.3.48, 3.1.3.67]
  slc3a2a (796322): solute carrier family 3 member 2a [K06519]
  fnip2 (797213): folliculin-interacting protein 2 [K20401]
  slc7a5 (797250): large neutral amino acids transporter small subunit 1 [K13780]
  clip1a (797680): CAP-Gly domain-containing linker protein 1 isoform X1 [K10421]
  sec13 (798071): protein SEC13 homolog [K14004]
  lpin1a (799099): phosphatidate phosphatase LPIN1 [K15728; EC 3.1.3.4]
  eif4ebp1 (799566): eukaryotic translation initiation factor 4E-binding protein 1 [K07205]
  dvl3a (80972): segment polarity protein dishevelled homolog DVL-3a [K02353]

## Compounds on the reference map, across all species
AMP; L-Arginine; L-Leucine; Phosphatidylinositol-3,4,5-trisphosphate

## Related pathways
  Glycerolipid metabolism; MAPK signaling pathway; Autophagy - animal; Regulation of actin cytoskeleton; Insulin signaling pathway

## References
  Kennedy BK and Lamming DW. The Mechanistic Target of Rapamycin: The Grand ConducTOR of Metabolism and Aging. Cell Metab 23:990-1003 (2016) doi:10.1016/j.cmet.2016.05.009
  Shimobayashi M and Hall MN. Making new contacts: the mTOR network in metabolism and signalling crosstalk. Nat Rev Mol Cell Biol 15:155-62 (2014) doi:10.1038/nrm3757
  Huang K and Fingar DC. Growing knowledge of the mTOR signaling network. Semin Cell Dev Biol 36:79-90 (2014) doi:10.1016/j.semcdb.2014.09.011
  Bockaert J and Marin P. mTOR in Brain Physiology and Pathologies. Physiol Rev 95:1157-87 (2015) doi:10.1152/physrev.00038.2014
  Caron A et al. The Roles of mTOR Complexes in Lipid Metabolism. Annu Rev Nutr 35:321-48 (2015) doi:10.1146/annurev-nutr-071714-034355
  Shimobayashi M and Hall MN. Multiple amino acid sensing inputs to mTORC1. Cell Res 26:7-20 (2016) doi:10.1038/cr.2015.146
  Bar-Peled L and Sabatini DM. Regulation of mTORC1 by amino acids. Trends Cell Biol 24:400-6 (2014) doi:10.1016/j.tcb.2014.03.003
  Fingar DC. Rag Ubiquitination Recruits a GATOR1: Attenuation of Amino Acid-Induced mTORC1 Signaling. Mol Cell 58:713-5 (2015) doi:10.1016/j.molcel.2015.05.029
  Cai H et al. Recent Advances in Adipose mTOR Signaling and Function: Therapeutic Prospects. Trends Pharmacol Sci 37:303-17 (2016) doi:10.1016/j.tips.2015.11.011
  Eyre TA et al. Time now to TORC the TORC? New developments in mTOR pathway inhibition in lymphoid malignancies. Br J Haematol 166:336-51 (2014) doi:10.1111/bjh.12945
  Jewell JL and Guan KL. Nutrient signaling to mTOR and cell growth. Trends Biochem Sci 38:233-42 (2013) doi:10.1016/j.tibs.2013.01.004
  Wood TL et al. mTOR: a link from the extracellular milieu to transcriptional regulation of oligodendrocyte development. ASN Neuro 5:e00108 (2013) doi:10.1042/AN20120092
  Kim SG et al. Nutrient regulation of the mTOR complex 1 signaling pathway. Mol Cells 35:463-73 (2013) doi:10.1007/s10059-013-0138-2
  Laplante M and Sabatini DM. mTOR signaling at a glance. J Cell Sci 122:3589-94 (2009) doi:10.1242/jcs.051011
  Alessi DR et al. LKB1-dependent signaling pathways. Annu Rev Biochem 75:137-63 (2006) doi:10.1146/annurev.biochem.75.103004.142702
  Dan HC et al. PI3K/Akt promotes feedforward mTORC2 activation through IKKalpha. Oncotarget 7:21064-75 (2016) doi:10.18632/oncotarget.8383
  Saxton RA and Sabatini DM. mTOR Signaling in Growth, Metabolism, and Disease. Cell 168:960-976 (2017) doi:10.1016/j.cell.2017.02.004
